# Neuroactive ligand-receptor interaction - Pogona vitticeps (central bearded dragon)
KEGG pathway pvt04080
Organism: Pogona vitticeps (central bearded dragon) (Eukaryotes > Animals > Reptiles > Squamata)
The steps and any description are KEGG's general ones. This genome's genes are matched to them by orthology.
Class: Environmental Information Processing > Signaling molecules and interaction

Interactions and regulation (reference wiring, genes placed by orthology)
- Key: -> activation, -| inhibition, => induced expression, =| repressed expression, --- binding, -+- dissociation, ..> indirect effect, -/- lost interaction, ... state change.
- Acetylcholine -> CHRM1 group (CHRM1, CHRM2, CHRM3, CHRM4, CHRM5)
- L-Adrenaline/L-Noradrenaline -> ADRA1D group (ADRA1D, ADRA2A, ADRA2B, ADRA2C, ADRB1, ADRB2, ADRB3, 110090489 [ADRA1A], 110077980 [ADRA2A])
- Dopamine -> DRD1 group (DRD1, DRD2, DRD3, DRD4, 110072233 [DRD5], 110084122 [DRD5])
- POMC -> MC2R group (MC2R, MC3R, MC4R, MC5R)
- F2 group (F2, PLG, 110089097 [PRSS1_2_3], 110088904 [PRSS1_2_3], 110089454 [PRSS1_2_3], 110072692 [PRSS1_2_3], 110070534 [PRSS1_2_3], 110079299 [CTSG], 110079223 [CTSG], 110085404 [GZMA], 110085407 [GZMA]) -> F2R group (F2R, F2RL1, F2RL2, F2RL3, 110084596 [F2R])
- UTS2 -> UTS2R group (UTS2R, 110081780 [UTS2R], 110075921 [UTS2R], 110075055 [UTS2R])
- 110091671 [AVP] -> AVPR1A group (AVPR1A, AVPR1B, AVPR2, 110082143 [AVPR2])
- Anandamide/2-Arachidonoylglycerol -> CNR1/CNR2
- 2-Acetyl-1-alkyl-sn-glycero-3-phosphocholine -> PTAFR
- CALCB/ADM/ADM2 -> CALCR/CALCRL
- CRH group (CRH, UCN, UCN3, 110089381 [CRH]) -> CRHR1/CRHR2
- Calcitonin -> CALCR/CALCRL
- LYPD6/LYPD6B -> CHRNA1 group (CHRNA1, CHRNA2, CHRNA3, CHRNA4, CHRNA5, CHRNA6, CHRNA7, CHRNA9, CHRNA10, CHRNB1, CHRNB2, CHRNB3, CHRNB4, CHRND, CHRNE, CHRNG, 110083158 [CHRNA7], 110081449 [CHRNA7])
- N-Acetylaspartylglutamate -> GRIN1 group (GRIN1, GRIN2A, GRIN2B, GRIN2C, GRIN2D, GRIN3A, GRIN3B)
- 4-Aminobutanoate -> GABRA6 group (GABRA6, GABRA1, GABRA3, GABRA5, GABRA2, GABRA4, GABRB3, GABRB2, GABRD, GABRG2, GABRG3, GABRG1, GABRP, GABRR3, GABRR1, GABRQ, 110080132 [GABRE], 110079719 [GABRP], 110073533 [GABRR])
- Acetylcholine -> CHRNA1 group
- Serotonin -> HTR1D group (HTR1D, HTR1F, HTR1B, HTR1A, HTR1E, HTR2B, HTR2A, HTR2C, HTR4, HTR5A, HTR6, HTR7, 110090918 [HTR7])
- Histamine -> HRH1 group (HRH1, HRH2, HRH3, 110076326 [HRH3])
- Tyramine/Tryptamine/Octopamine -> 110082859 [TAAR]
- MLN -> MLNR
- NMU/NMS -> NMUR1/NMUR2
- NPFF -> NPFFR1 group (NPFFR1, NPFFR2, 110075179 [NPFFR1], 110072223 [NPFFR1])
- PRLH -> 110075339 [PRLHR] group (110075339 [PRLHR], 110075185 [PRLHR], 110080123 [PRLHR], 110075346 [PRLHR])
- PMCH -> 110082226 [MCHR1]/110085193 [MCHR1]
- GNRH2 -> 110089251 [GNRHR]/110069859 [GNRHR]
- TRH -> TRHR/110071830 [TRHR]/110076294 [TRHR]
- GIP -> GIPR
- GCG/110074444 [GCG] -> GCGR/110070480 [GCGR]
- GCG/110074444 [GCG] -> GLP1R/GLP2R
- ATP/UTP/ADP -> P2RX1 group (P2RX1, P2RX2, P2RX3, P2RX4, P2RX5, P2RX7, P2RX6)
- L-Glutamate -> GRIA1 group (GRIA1, GRIA2, GRIA3, GRIA4, GRIK1, GRIK2, GRIK3, GRIK4, GRIK5, GRID1, GRID2, GRIN1, GRIN2A, GRIN2B, GRIN2C, GRIN2D, GRIN3A, GRIN3B)
- L-Aspartate -> GRIA1 group
- L-Cysteate -> GRIA1 group
- L-Homocysteic acid -> GRIA1 group
- APELA -> APLNR/110082889 [APLNR]
- AGT -> AGTR1/AGTR2
- NPY/PYY -> NPY1R group (NPY1R, NPY2R, NPY5R, GPR83, 110073450 [NPY2R], 110072141 [NPY4R], 110073452 [NPY6R])
- NPB -> NPBWR1/NPBWR2
- NPS -> NPSR1
- FSHB/CGA -> FSHR
- TSHB/CGA -> TSHR
- GPHA2/GPHB5 -> TSHR
- Melatonin -> GPR50 group (GPR50, MTNR1B, 110077907 [MTNR1A], 110087969 [MTNR1A])
- 1-Acyl-sn-glycerol 3-phosphate -> LPAR4 group (LPAR4, LPAR1, LPAR2, LPAR3, 110086231 [LPAR4], 110075502 [LPAR1])
- PTH/PTH2 -> PTH1R/PTH2R/110079140 [PTH1R]
- ADCYAP1 -> ADCYAP1R1
- Glycine -> GLRA1 group (GLRA1, GLRA2, GLRA3, GLRB)
- beta-Alanine -> GLRA1 group
- Taurine -> GLRA1 group
- N-Arachidonyldopamine -> TRPV1
- GRP -> NMBR/GRPR/BRS3
- KNG1/110088341 [KNG] -> BDKRB2
- C3 -> C3AR1
- Bombesin -> NMBR/GRPR/BRS3
- NTS -> NTSR1
- POMC group (POMC, PENK, PDYN, PNOC) -> OPRD1 group (OPRD1, OPRK1, OPRM1, OPRL1)
- QRFP -> QRFPR
- Morphine -> OPRD1 group
- Endomorphin-1/Endomorphin-2 -> OPRD1 group
- Prostaglandin D2 -> PTGER2
- Prostaglandin E2 -> PTGER1/PTGER3/PTGER4
- Sphingosine 1-phosphate/Sphinganine 1-phosphate -> S1PR1 group (S1PR1, S1PR3, S1PR2, S1PR4, S1PR5)
- Leukotriene B4 -> LTB4R/LTB4R2/110085505 [LTB4R1]
- VIP -> VIPR1/VIPR2/110088847 [VIPR1]
- N-Oleoyldopamine -> TRPV1
- Anandamide -> TRPV1
- Porphyrin -> TSPO/TSPO2
- Palmitoylethanolamide -> TRPV1
- C5 -> C5AR1
- CCK -> CCKAR/CCKBR
- VGF -> C3AR1
- 110091677 [OXT] -> OXTR
- SST/110073234 [CORT] -> SSTR1 group (SSTR1, SSTR2, SSTR3, SSTR5)
- HCRT -> HCRTR2
- Prostaglandin F2alpha -> PTGFR
- Prostaglandin I2 -> PTGIR
- Thromboxane A2 -> TBXA2R
- AGT -> 110086922 [MAS1]
- RLN3/INSL5 -> RXFP1/RXFP3/RXFP4
- L-Glutamate/L-Aspartate/L-Cysteate -> GRM1 group (GRM1, GRM2, GRM3, GRM4, GRM5, GRM6, GRM7, GRM8)
- 110081378 [GH] -> GHR
- Cortisol -> NR3C1
- Triiodothyronine/Thyroxine -> THRA/THRB
- EDN1/EDN2/EDN3 -> EDNRA/EDNRB/110088401 [EDNRB]
- GAL/110078560 [GAL] -> GALR1 group (GALR1, GALR2, GALR3, 110085486 [GALR1], 110087129 [GALR2])
- SPX/110074206 [SPX] -> GALR1 group
- TAC1 -> TACR1
- TAC1 -> TACR2
- TAC3 -> TACR3
- Adenosine -> ADORA1/ADORA2A/ADORA2B
- ATP/UTP/ADP -> P2RY2 group (P2RY2, P2RY1, P2RY4, P2RY6, LPAR4, GPR35, P2RY14, P2RY8, P2RY11, P2RY13, 110087426 [P2RY2], 110076788 [P2RY1], 110079998 [P2RY1], 110077988 [P2RY4], 110073288 [LPAR6], 110086629 [P2RY10], 110086651 [P2RY10], 110086231 [LPAR4], 110070986 [P2RY8])
- Leukotriene C4/Leukotriene D4/Leukotriene E4 -> CYSLTR1
- 4-Aminobutanoate -> GABBR2/GABBR1/GPR156
- LEP -> LEPR
- Progesterone -> PGRMC2/PGRMC1
- Progesterone -> PAQR6/PAQR9
- Progesterone -> the complex of PGRMC2/PGRMC1 + TMEM97

Genes
- CHRM1 (110070209): muscarinic acetylcholine receptor M1 [K04129]
- CHRM2 (110078260): muscarinic acetylcholine receptor M2 [K04130]
- CHRM3 (110075758): muscarinic acetylcholine receptor M3 [K04131]
- CHRM4 (110081801): muscarinic acetylcholine receptor M4 isoform X1 [K04132]
- CHRM5 (110080110): muscarinic acetylcholine receptor M5 [K04133]
- 110090489: alpha-1A adrenergic receptor-like [K04135]
- ADRA1D (110085985): alpha-1D adrenergic receptor [K04137]
- ADRA2A (110071962): alpha-2A adrenergic receptor [K04138]
- 110077980: alpha-2Db adrenergic receptor-like [K04138]
- ADRA2B (110072120): alpha-2B adrenergic receptor [K04139]
- ADRA2C (110069786): alpha-2C adrenergic receptor-like [K04140]
- ADRB1 (110071978): beta-1 adrenergic receptor [K04141]
- ADRB2 (110086179): beta-2 adrenergic receptor-like [K04142]
- ADRB3 (110075175): beta-3 adrenergic receptor isoform X1 [K04143]
- DRD1 (110086003): D(1A) dopamine receptor [K04144]
- DRD2 (110078819): D(2) dopamine receptor isoform X1 [K04145]
- DRD3 (110084757): LOW QUALITY PROTEIN: D(3) dopamine receptor [K04146]
- DRD4 (110074195): D(4) dopamine receptor [K04147]
- 110072233: D(1) dopamine receptor-like [K05840]
- 110084122: D(1) dopamine receptor-like [K05840]
- HRH1 (110083808): histamine H1 receptor [K04149]
- HRH2 (110077781): histamine H2 receptor [K04150]
- HRH3 (110086888): histamine H3 receptor [K04151]
- 110076326: histamine H3 receptor-like [K04151]
- HTR1D (110089666): 5-hydroxytryptamine receptor 1D [K04153]
- HTR1F (110088601): 5-hydroxytryptamine receptor 1F [K04153]
- HTR1B (110085746): 5-hydroxytryptamine receptor 1B [K04153]
- HTR1A (110073976): 5-hydroxytryptamine receptor 1A [K04153]
- HTR1E (110077971): 5-hydroxytryptamine receptor 1E [K04153]
- HTR2B (110088746): 5-hydroxytryptamine receptor 2B [K04157]
- HTR2A (110090936): 5-hydroxytryptamine receptor 2A [K04157]
- HTR2C (110080131): 5-hydroxytryptamine receptor 2C isoform X1 [K04157]
- HTR4 (110072285): 5-hydroxytryptamine receptor 4 [K04160]
- HTR5A (110071943): 5-hydroxytryptamine receptor 5A [K04161]
- HTR6 (110073211): 5-hydroxytryptamine receptor 6 [K04162]
- 110090918: 5-hydroxytryptamine receptor 7-like [K04163]
- HTR7 (110084119): 5-hydroxytryptamine receptor 7 [K04163]
- 110082859: trace amine-associated receptor 1-like [K05051]
- AGT (110083076): angiotensinogen [K09821]
- AGTR1 (110073044): type-1 angiotensin II receptor [K04166]
- AGTR2 (110080135): type-2 angiotensin II receptor [K04167]
- APELA (110083483): apelin receptor early endogenous ligand [K25355]
- APLNR (110078284): apelin receptor [K04174]
- 110082889: apelin receptor-like [K04174]
- GRP (110085077): gastrin-releasing peptide [K05224]
- NMBR (110090530): neuromedin-B receptor [K04168]
- GRPR (110075459): gastrin-releasing peptide receptor [K04169]
- BRS3 (110088157): bombesin receptor subtype-3 [K04170]
- 110088341: T-kininogen 1-like [K03898]
- KNG1 (110069870): kininogen-1-like [K03898]
- BDKRB2 (110081349): B2 bradykinin receptor [K03916]
- C3 (110090193): A.superbus venom factor 1-like [K03990]
- C3AR1 (110085527): C3a anaphylatoxin chemotactic receptor [K04009]
- C5 (110087438): complement C5 isoform X1 [K03994]
- C5AR1 (110075705): C5a anaphylatoxin chemotactic receptor 1 [K04010]
- VGF (110077440): neurosecretory protein VGF [K25695]
- CCK (110090092): cholecystokinin [K05226]
- CCKAR (110072270): cholecystokinin receptor type A [K04194]
- CCKBR (110078080): gastrin/cholecystokinin type B receptor isoform X1 [K04195]
- EDN1 (110091723): endothelin-1 [K16366]
- EDN2 (110085625): endothelin-2 [K16367]
- EDN3 (110084726): endothelin-3 [K05227]
- EDNRA (110073612): LOW QUALITY PROTEIN: endothelin-1 receptor [K04197]
- EDNRB (110088511): endothelin B receptor [K04198]
- 110088401: endothelin B receptor-like [K04198]
- GAL (110074210): galanin peptides isoform X1 [K05244]
- 110078560: galanin peptides-like isoform X1 [K05244]
- 110074206: spexin-like isoform X1 [K25694]
- SPX (110083004): spexin [K25694]
- GALR1 (110072911): galanin receptor type 1 [K04230]
- 110085486: galanin receptor type 1-like [K04230]
- GALR2 (110089869): galanin receptor type 2 isoform X1 [K04231]
- 110087129: galanin receptor type 2-like [K04231]
- GALR3 (110075912): galanin receptor type 3 [K04232]
- GHSR (110079061): growth hormone secretagogue receptor type 1 [K04284]
- KISS1R (110072687): kiSS-1 receptor [K08374]
- 110080406: G-protein coupled receptor 54-like isoform X1 [K08374]
- POMC (110069810): pro-opiomelanocortin isoform X1 [K05228]
- MC2R (110078045): adrenocorticotropic hormone receptor [K04200]
- MC3R (110081076): melanocortin receptor 3 [K04201]
- MC4R (110075427): melanocortin receptor 4 [K04202]
- MC5R (110078029): melanocortin receptor 5 [K04203]
- MLN (110079666): promotilin [K05265]
- MLNR (110084208): growth hormone secretagogue receptor type 1-like [K05266]
- NMU (110078391): neuromedin-U isoform X1 [K05249]
- NMS (110085438): neuromedin-S [K25690]
- NMUR1 (110088755): neuromedin-U receptor 1 [K05052]
- NMUR2 (110080774): neuromedin-U receptor 2 [K05053]
- NPFF (110074402): pro-FMRFamide-related neuropeptide FF [K05247]
- NPFFR1 (110073668): neuropeptide FF receptor 1 [K04240]
- 110075179: neuropeptide FF receptor 1-like [K04240]
- 110072223: neuropeptide FF receptor 1-like [K04240]
- NPFFR2 (110088684): neuropeptide FF receptor 2 [K08375]
- NPS (110077928): neuropeptide S [K25691]
- NPSR1 (110076216): neuropeptide S receptor [K08376]
- NPY (110073202): pro-neuropeptide Y [K05232]
- PYY (110079175): peptide YY [K05233]
- NPY1R (110087950): neuropeptide Y receptor type 1 isoform X1 [K04204]
- NPY2R (110072794): neuropeptide Y receptor type 2 [K04205]
- 110073450: neuropeptide Y receptor type 2-like isoform X1 [K04205]
- 110072141: neuropeptide Y receptor type 4-like [K04206]
- NPY5R (110087952): neuropeptide Y receptor type 5 [K04207]
- 110073452: neuropeptide Y receptor type 6-like [K04208]
- GPR83 (110074326): probable G-protein coupled receptor 83 isoform X1 [K04210]
- NPB (110091337): neuropeptide B [K05267]
- NPBWR1 (110080239): neuropeptides B/W receptor type 1 [K05268]
- NPBWR2 (110087845): neuropeptides B/W receptor type 2 [K08377]
- NTS (110070248): neurotensin/neuromedin N [K05235]
- NTSR1 (110084902): neurotensin receptor type 1 [K04211]
- PENK (110088811): proenkephalin-A [K18832]
- PDYN (110086040): proenkephalin-B [K15840]
- PNOC (110089497): prepronociceptin isoform X1 [K25696]
- OPRD1 (110071467): delta-type opioid receptor [K04213]
- OPRK1 (110080225): kappa-type opioid receptor [K04214]
- OPRM1 (110084109): mu-type opioid receptor [K04215]
- OPRL1 (110087844): nociceptin receptor [K04216]
- QRFP (110079697): orexigenic neuropeptide QRFP [K25693]
- QRFPR (110072865): pyroglutamylated RFamide peptide receptor [K08378]
- HCRT (110074847): orexin [K05246]
- HCRTR2 (110073005): orexin receptor type 2 isoform X1 [K04239]
- 110091677: neurophysin 1-like [K05243]
- OXTR (110077877): oxytocin receptor isoform X1 [K04229]
- SST (110070181): somatostatin-like [K05237]
- 110073234: somatostatin-2-like [K05238]
- SSTR1 (110086355): somatostatin receptor type 1 [K04217]
- SSTR2 (110086051): somatostatin receptor type 2 isoform X1 [K04218]
- SSTR3 (110075915): somatostatin receptor type 3 [K04219]
- SSTR5 (110085597): somatostatin receptor type 5 [K04221]
- TAC1 (110074725): protachykinin-1 isoform X1 [K05239]
- TACR1 (110072208): substance-P receptor-like [K04222]
- TACR2 (110086793): substance-K receptor [K04223]
- TAC3 (110091367): tachykinin-3 isoform X1 [K05240]
- TACR3 (110080469): neuromedin-K receptor [K04224]
- UTS2 (110082456): urotensin-2-like isoform X1 [K05248]
- 110081780: urotensin-2 receptor-like [K04241]
- 110075921: urotensin-2 receptor-like [K04241]
- 110075055: urotensin-2 receptor-like [K04241]
- UTS2R (110075074): urotensin-2 receptor [K04241]
- 110091671: vasotocin-neurophysin VT-like [K05242]
- AVPR1A (110075120): vasopressin V1a receptor [K04226]
- AVPR1B (110081422): vasopressin V1b receptor [K04227]
- AVPR2 (110078656): vasopressin V2 receptor [K04228]
- 110082143: vasopressin V1b receptor-like [K04228]
- F2 (110081895): prothrombin [K01313; EC 3.4.21.5]
- 110079299: duodenase-1-like [K01319; EC 3.4.21.20]
- 110079223: mast cell protease 1A-like [K01319; EC 3.4.21.20]
- 110085404: granzyme A-like isoform X1 [K01352; EC 3.4.21.78]
- 110085407: granzyme A-like [K01352; EC 3.4.21.78]
- PLG (110087374): plasminogen isoform X1 [K01315; EC 3.4.21.7]
- 110089097: gilatoxin-like [K01312; EC 3.4.21.4]
- 110088904: anionic trypsin-1-like [K01312; EC 3.4.21.4]
- 110089454: trypsin-like [K01312; EC 3.4.21.4]
- 110072692: trypsin-3-like [K01312; EC 3.4.21.4]
- 110070534: trypsin I-P38-like [K01312; EC 3.4.21.4]
- 110084596: proteinase-activated receptor 1-like [K03914]
- F2R (110084597): proteinase-activated receptor 1 [K03914]
- F2RL1 (110084602): proteinase-activated receptor 2 [K04234]
- F2RL2 (110084592): proteinase-activated receptor 3 [K04235]
- F2RL3 (110072559): proteinase-activated receptor 4 [K04236]
- PRLH (110083701): prolactin-releasing peptide [K05269]
- 110075339: prolactin-releasing peptide receptor-like [K04314]
- 110075185: prolactin-releasing peptide receptor-like [K04314]
- 110080123: prolactin-releasing peptide receptor-like [K04314]
- 110075346: prolactin-releasing peptide receptor-like [K04314]
- PMCH (110084782): pro-MCH isoform X1 [K05229]
- 110082226: melanin-concentrating hormone receptor 1-like [K04320]
- 110085193: melanin-concentrating hormone receptor 1-like [K04320]
- FSHB (110080031): follitropin subunit beta [K05250]
- CGA (110077363): glycoprotein hormones alpha chain [K08522]
- FSHR (110088908): follicle-stimulating hormone receptor-like [K04247]
- 110079141: lutropin subunit beta-like [K08521]
- TSHB (110072381): thyrotropin subunit beta [K05251]
- GPHA2 (110090512): glycoprotein hormone alpha-2 [K25483]
- GPHB5 (110087857): glycoprotein hormone beta-5 [K25484]
- TSHR (110089516): thyrotropin receptor [K04249]
- PTGER2 (110069847): prostaglandin E2 receptor EP2 subtype-like [K04332]
- PTGER1 (110082675): prostaglandin E2 receptor EP1 subtype isoform X1 [K04258]
- PTGER3 (110079866): prostaglandin E2 receptor EP3 subtype [K04260]
- PTGER4 (110073915): prostaglandin E2 receptor EP4 subtype [K04261]
- PTGFR (110091232): prostaglandin F2-alpha receptor [K04262]
- PTGIR (110075604): prostacyclin receptor [K04263]
- TBXA2R (110079222): thromboxane A2 receptor [K04264]
- ADORA1 (110073404): adenosine receptor A1-like [K04265]
- ADORA2A (110081998): adenosine receptor A2a [K04266]
- ADORA2B (110087390): adenosine receptor A2b isoform X1 [K04267]
- P2RY2 (110090177): P2Y purinoceptor 2 isoform X1 [K04269]
- 110087426: P2Y purinoceptor 2-like [K04269]
- 110076788: P2Y purinoceptor 1-like [K04270]
- P2RY1 (110073075): P2Y purinoceptor 1 [K04270]
- 110079998: P2Y purinoceptor 1-like [K04270]
- P2RY4 (110074365): P2Y purinoceptor 4 [K04271]
- 110077988: lysophosphatidic acid receptor 6-like [K04271]
- P2RY6 (110090175): P2Y purinoceptor 6 [K04272]
- 110073288: lysophosphatidic acid receptor 6-like [K04273]
- 110086629: putative P2Y purinoceptor 10 [K04274]
- 110086651: putative P2Y purinoceptor 10 isoform X1 [K04274]
- P2RY14 (110073068): P2Y purinoceptor 14 [K04299]
- P2RY8 (110089756): P2Y purinoceptor 8 [K08386]
- 110070986: P2Y purinoceptor 8-like [K08386]
- P2RY11 (110089199): P2Y purinoceptor 11 [K08387]
- P2RY13 (110073070): P2Y purinoceptor 13 [K08388]
- GPR35 (110088935): G-protein coupled receptor 35 [K04276]
- GPR35 (110083394): G-protein coupled receptor 35-like [K04276]
- CNR1 (110076786): cannabinoid receptor 1 [K04277]
- CNR2 (110082487): cannabinoid receptor 2 [K04278]
- PTAFR (110088339): platelet-activating factor receptor isoform X1 [K04279]
- GNRH2 (110091669): progonadoliberin-2 [K05252]
- 110089251: gonadotropin-releasing hormone II receptor-like [K04280]
- 110069859: gonadotropin-releasing hormone II receptor-like [K04280]
- TRH (110083905): thyrotropin releasing hormone [K05253]
- 110071830: thyrotropin-releasing hormone receptor-like [K04282]
- 110076294: thyrotropin-releasing hormone receptor-like [K04282]
- TRHR (110073799): thyrotropin-releasing hormone receptor [K04282]
- GPR50 (110082974): melatonin-related receptor [K04285]
- 110077907: melatonin receptor type 1A [K04285]
- 110087969: melatonin receptor type 1A-like isoform X1 [K04285]
- MTNR1B (110091096): melatonin receptor type 1B [K04286]
- LPAR1 (110077739): lysophosphatidic acid receptor 1 [K04289]
- 110075502: lysophosphatidic acid receptor 1-like [K04289]
- LPAR2 (110071644): lysophosphatidic acid receptor 2 isoform X1 [K04291]
- LPAR3 (110079734): lysophosphatidic acid receptor 3 [K04294]
- LPAR4 (110086630): lysophosphatidic acid receptor 4 [K04275]
- 110086231: lysophosphatidic acid receptor 6-like isoform X1 [K04275]
- S1PR1 (110076502): sphingosine 1-phosphate receptor 1 [K04288]
- S1PR2 (110070892): sphingosine 1-phosphate receptor 2 [K04292]
- S1PR3 (110080575): sphingosine 1-phosphate receptor 3 [K04290]
- S1PR4 (110079311): sphingosine 1-phosphate receptor 4 [K04293]
- S1PR5 (110078028): sphingosine 1-phosphate receptor 5 [K04295]
- LTB4R (110091690): leukotriene B4 receptor 1 [K04296]
- 110085505: leukotriene B4 receptor 1-like [K04296]
- LTB4R2 (110091691): leukotriene B4 receptor 2 [K04297]
- 110086922: proto-oncogene Mas-like [K04303]
- RLN3 (110081762): relaxin-3 [K22000]
- INSL5 (110085691): insulin-like peptide INSL5 [K22001]
- RXFP1 (110072785): relaxin receptor 1 [K04306]
- RXFP3 (110086285): relaxin-3 receptor 1 [K08397]
- RXFP4 (110090508): relaxin-3 receptor 2-like [K08398]
- CYSLTR1 (110086645): cysteinyl leukotriene receptor 1 [K04322]
- CALCB (110083174): calcitonin gene-related peptide 2 isoform X1 [K12332]
- ADM (110077164): ADM [K12333]
- ADM2 (110084417): ADM2 [K25343]
- CALCR (110074700): calcitonin receptor isoform X1 [K04576]
- CALCRL (110088388): calcitonin gene-related peptide type 1 receptor [K04577]
- CRH (110089701): corticoliberin [K05256]
- 110089381: corticoliberin-like [K05256]
- UCN (110086987): urocortin [K23142]
- UCN3 (110070602): urocortin-3 isoform X1 [K05257]
- CRHR1 (110074907): corticotropin-releasing factor receptor 1 isoform X1 [K04578]
- CRHR2 (110085840): corticotropin-releasing factor receptor 2 [K04579]
- GIP (110090877): gastric inhibitory polypeptide-like [K05258]
- GIPR (110075642): gastric inhibitory polypeptide receptor [K04580]
- 110074444: exendin-3-like [K05259]
- GCG (110081577): glucagon isoform X1 [K05259]
- GCGR (110090556): glucagon receptor [K04583]
- 110070480: glucagon receptor-like [K04583]
- GLP1R (110074671): glucagon-like peptide 1 receptor [K04581]
- GLP2R (110075085): glucagon-like peptide 2 receptor [K04582]
- GHRHR (110088845): growth hormone-releasing hormone receptor [K04584]
- PTH (110080912): parathyroid hormone [K05261]
- PTH2 (110078573): tuberoinfundibular peptide of 39 residues isoform X1 [K23143]
- PTH1R (110085114): parathyroid hormone/parathyroid hormone-related peptide receptor [K04585]
- 110079140: parathyroid hormone/parathyroid hormone-related peptide receptor-like [K04585]
- PTH2R (110072419): parathyroid hormone 2 receptor [K04586]
- ADCYAP1 (110079443): pituitary adenylate cyclase-activating polypeptide [K05262]
- ADCYAP1R1 (110088848): pituitary adenylate cyclase-activating polypeptide type I receptor [K04587]
- SCTR (110071845): secretin receptor [K04588]
- VIP (110084604): VIP peptides isoform X1 [K05264]
- 110088847: vasoactive intestinal polypeptide receptor-like [K04589]
- VIPR1 (110090889): vasoactive intestinal polypeptide receptor 1 [K04589]
- VIPR2 (110071894): vasoactive intestinal polypeptide receptor 2 [K04590]
- GRM1 (110088369): metabotropic glutamate receptor 1 isoform X1 [K04603]
- GRM2 (110084471): metabotropic glutamate receptor 2 [K04605]
- GRM3 (110082715): metabotropic glutamate receptor 3 [K04606]
- GRM4 (110080204): metabotropic glutamate receptor 4 isoform X1 [K04607]
- GRM5 (110088579): metabotropic glutamate receptor 5 [K04604]
- GRM6 (110081176): metabotropic glutamate receptor 6 isoform X1 [K04608]
- GRM7 (110077874): metabotropic glutamate receptor 7 isoform X1 [K04609]
- GRM8 (110080934): metabotropic glutamate receptor 8 isoform X1 [K04610]
- GABBR2 (110080892): gamma-aminobutyric acid type B receptor subunit 2 [K04615]
- GABBR1 (110087262): gamma-aminobutyric acid type B receptor subunit 1 [K04615]
- GPR156 (110076946): probable G-protein coupled receptor 156 isoform X1 [K04617]
- PAQR6 (110083766): progestin and adipoQ receptor family member 6 isoform X1 [K26169]
- PAQR9 (110083520): progestin and adipoQ receptor family member 9 [K26170]
- GRIN1 (110087451): glutamate receptor ionotropic, NMDA 1 [K05208]
- GRIN2A (110087033): glutamate receptor ionotropic, NMDA 2A [K05209]
- GRIN2B (110076081): glutamate receptor ionotropic, NMDA 2B [K05210]
- GRIN2C (110085794): glutamate receptor ionotropic, NMDA 2C [K05211]
- GRIN2D (110081819): glutamate receptor ionotropic, NMDA 2D [K05212]
- GRIN3A (110077723): glutamate receptor ionotropic, NMDA 3A [K05213]
- GRIN3B (110090584): glutamate receptor ionotropic, NMDA 3B [K05214]
- GABRA6 (110087026): gamma-aminobutyric acid receptor subunit alpha-6 isoform X1 [K05175]
- GABRA1 (110087030): gamma-aminobutyric acid receptor subunit alpha-1 isoform X1 [K05175]
- GABRA3 (110080193): gamma-aminobutyric acid receptor subunit alpha-3 isoform X1 [K05175]
- GABRA5 (110080691): gamma-aminobutyric acid receptor subunit alpha-5 isoform X1 [K05175]
- GABRA2 (110085861): gamma-aminobutyric acid receptor subunit alpha-2 isoform X1 [K05175]
- GABRA4 (110085862): gamma-aminobutyric acid receptor subunit alpha-4 isoform X1 [K05175]
- GABRB3 (110080673): gamma-aminobutyric acid receptor subunit beta-3 [K05181]
- GABRB2 (110087519): gamma-aminobutyric acid receptor subunit beta-2 [K05181]
- GABRD (110091003): gamma-aminobutyric acid receptor subunit delta isoform X1 [K05184]
- 110080132: gamma-aminobutyric acid receptor subunit gamma-4 [K05185]
- GABRG2 (110087029): gamma-aminobutyric acid receptor subunit gamma-2 isoform X1 [K05186]
- GABRG3 (110080696): gamma-aminobutyric acid receptor subunit gamma-3 [K05186]
- GABRG1 (110085863): gamma-aminobutyric acid receptor subunit gamma-1 isoform X1 [K05186]
- 110079719: gamma-aminobutyric acid receptor subunit pi-like [K05189]
- GABRP (110078968): gamma-aminobutyric acid receptor subunit pi [K05189]
- GABRR3 (110088680): gamma-aminobutyric acid receptor subunit rho-3 isoform X1 [K05190]
- 110073533: gamma-aminobutyric acid receptor subunit rho-2-like [K05190]
- GABRR1 (110076336): gamma-aminobutyric acid receptor subunit rho-1 isoform X1 [K05190]
- GABRQ (110080211): gamma-aminobutyric acid receptor subunit theta [K05192]
- LYPD6 (110074947): ly6/PLAUR domain-containing protein 6 [K25367]
- LYPD6B (110074912): ly6/PLAUR domain-containing protein 6B isoform X1 [K25368]
- CHRNA1 (110085218): acetylcholine receptor subunit alpha [K04803]
- CHRNA2 (110089494): neuronal acetylcholine receptor subunit alpha-2 [K04804]
- CHRNA3 (110086838): neuronal acetylcholine receptor subunit alpha-3 [K04805]
- CHRNA4 (110087588): neuronal acetylcholine receptor subunit alpha-4 [K04806]
- CHRNA5 (110086837): neuronal acetylcholine receptor subunit alpha-5 [K04807]
- CHRNA6 (110083159): neuronal acetylcholine receptor subunit alpha-6 [K04808]
- 110083158: neuronal acetylcholine receptor subunit alpha-7-like isoform X1 [K04809]
- 110081449: neuronal acetylcholine receptor subunit alpha-7-like [K04809]
- CHRNA7 (110074548): CHRNA7-FAM7A fusion protein isoform X1 [K04809]
- CHRNA9 (110075224): neuronal acetylcholine receptor subunit alpha-9 [K04810]
- CHRNA10 (110078135): neuronal acetylcholine receptor subunit alpha-10 isoform X1 [K04811]
- CHRNB1 (110082341): acetylcholine receptor subunit beta isoform X1 [K04812]
- CHRNB2 (110080961): neuronal acetylcholine receptor subunit beta-2 [K04813]
- CHRNB3 (110083160): neuronal acetylcholine receptor subunit beta-3 isoform X1 [K04814]
- CHRNB4 (110086847): neuronal acetylcholine receptor subunit beta-4 [K04815]
- CHRND (110088879): acetylcholine receptor subunit delta [K04816]
- CHRNE (110082378): acetylcholine receptor subunit epsilon [K04817]
- CHRNG (110088880): acetylcholine receptor subunit gamma [K04818]
- P2RX1 (110075497): P2X purinoceptor 1 [K05215]
- P2RX2 (110082885): P2X purinoceptor 2 [K05216]
- P2RX3 (110078364): P2X purinoceptor 3 [K05217]
- P2RX4 (110083823): P2X purinoceptor 4 [K05218]
- P2RX5 (110087400): P2X purinoceptor 5 [K05219]
- P2RX7 (110083862): P2X purinoceptor 7 [K05220]
- P2RX6 (110081946): P2X purinoceptor 6 [K05221]
- GRIA1 (110080769): glutamate receptor 1 isoform X1 [K05197]
- GRIA2 (110072800): glutamate receptor 2 [K05198]
- GRIA3 (110088614): glutamate receptor 3 [K05199]
- GRIA4 (110085221): glutamate receptor 4 isoform X1 [K05200]
- GRIK1 (110080395): glutamate receptor ionotropic, kainate 1 isoform X1 [K05201]
- GRIK2 (110072348): glutamate receptor ionotropic, kainate 2 isoform X1 [K05202]
- GRIK3 (110082762): glutamate receptor ionotropic, kainate 3 [K05203]
- GRIK4 (110078434): glutamate receptor ionotropic, kainate 4 [K05204]
- GRIK5 (110086768): glutamate receptor ionotropic, kainate 5 [K05205]
- GRID1 (110087527): glutamate receptor ionotropic, delta-1-like isoform X1 [K05206]
- GRID2 (110081722): glutamate receptor ionotropic, delta-2 [K05207]
- GLRA1 (110089760): glycine receptor subunit alpha-1 isoform X1 [K05193]
- GLRA2 (110075481): glycine receptor subunit alpha-2 isoform X1 [K05194]
- GLRA3 (110084305): glycine receptor subunit alpha-3 isoform X1 [K05195]
- GLRB (110072782): glycine receptor subunit beta [K05196]
- TRPV1 (110087378): transient receptor potential cation channel subfamily V member 1 [K05222]
- TSPO (110087157): translocator protein [K05770]
- TSPO2 (110080142): translocator protein 2 [K05770]
- NR3C1 (110085844): glucocorticoid receptor [K05771]
- 110081378: somatotropin-like isoform X1 [K05438]
- GHR (110073909): growth hormone receptor [K05080]
- THRA (110085571): thyroid hormone receptor alpha [K05547]
- THRB (110086596): thyroid hormone receptor beta isoform X1 [K08362]
- LEP (110084433): leptin [K05424]
- LEPR (110085692): leptin receptor [K05062]
- PRL (110072918): prolactin [K05439]
- 110079980: prolactin-like [K05439]
- PGRMC2 (110072863): membrane-associated progesterone receptor component 2 [K17278]
- PGRMC1 (110090260): membrane-associated progesterone receptor component 1 [K17278]
- TMEM97 (110088429): transmembrane protein 97 [K26171]

Compounds on the reference map, across all species
ATP; ADP; UDP; L-Glutamate; Glycine; L-Aspartate; UTP; beta-Alanine; Adenosine; Taurine; 4-Aminobutanoate; Histamine; Tryptamine; Progesterone; Tyramine; L-Cysteate; L-Noradrenaline; Prostaglandin E2; Prostaglandin F2alpha; 1-Acyl-sn-glycerol 3-phosphate; Prostaglandin D2; Cortisol; Serotonin; L-Adrenaline; Sphinganine 1-phosphate; Prostaglandin I2; Morphine; Melatonin; Thyroxine; Acetylcholine; Leukotriene B4; Leukotriene C4; Thromboxane A2; Triiodothyronine; Dopamine; Octopamine; 2-Acetyl-1-alkyl-sn-glycero-3-phosphocholine; Porphyrin; Leukotriene D4; Leukotriene E4; Sphingosine 1-phosphate; Lipoxin A4; Calcitonin; Anandamide; N-Acetylaspartylglutamate; N-Arachidonyldopamine; N-Oleoyldopamine; 2-Arachidonoylglycerol; Endomorphin-1; Endomorphin-2; Bombesin; L-Homocysteic acid; Palmitoylethanolamide
